Cationic antimicrobial peptide (CAMP) resistance - Sulfuriferula plumbiphila
KEGG pathway splb01503
Organism: Sulfuriferula plumbiphila (Prokaryotes > Bacteria > Betaproteobacteria > Sulfuriferula)
Derived from the reference map by orthology, which does not show that the pathway is active here.
Class: Human Diseases > Drug resistance: antimicrobial

[Interactions and regulation (reference wiring, genes placed by orthology)]
  SFPGR_09220 [acrA]/SFPGR_09980 [acrA] binds SFPGR_09210 [acrB]/SFPGR_09970 [acrB].
  The complex of SFPGR_09220 [acrA]/SFPGR_09980 [acrA] + SFPGR_09210 [acrB]/SFPGR_09970 [acrB] binds SFPGR_18190 [tolC]/SFPGR_31390 [tolC]/SFPGR_06330 [tolC].
  lpxA activates KDO2-lipid A.

[Genes]
  SFPGR_28630: UDP-4-amino-4-deoxy-L-arabinose-oxoglutarate aminotransferase [K10012; EC 2.4.2.53]
  SFPGR_04690: UDP-4-amino-4-deoxy-L-arabinose-oxoglutarate aminotransferase [K10012; EC 2.4.2.53]
  SFPGR_28690: polysaccharide deacetylase [K13014; EC 3.5.1.-]
  amiC (SFPGR_14590): N-acetylmuramoyl-L-alanine amidase [K01448; EC 3.5.1.28]
  SFPGR_27650: peptidase [K04771; EC 3.4.21.107]
  dsbA (SFPGR_32830): thiol:disulfide interchange protein [K03673; EC 1.8.4.15]
  SFPGR_09220: MexH family multidrug efflux RND transporter periplasmic adaptor subunit [K03585]
  SFPGR_09980: MexH family multidrug efflux RND transporter periplasmic adaptor subunit [K03585]
  SFPGR_09210: membrane protein [K18138]
  SFPGR_09970: acriflavine resistance protein B [K18138]
  SFPGR_18190: outer membrane protein [K12340]
  SFPGR_31390: outer membrane protein [K12340]
  SFPGR_06330: transporter [K12340]
  lpxA (SFPGR_24610): acyl-[acyl-carrier-protein]--UDP-N-acetylglucosam ine O-acyltransferase [K00677; EC 2.3.1.129]
